Organism: Phaseolus vulgaris
Source: CommonbeanCyc enzyme list, placed on PMN pathways by enzyme name (computationally predicted pathway/genome database)

Steps:
1. 2 siderophore-bound Fe(III) + NADH => 2 siderophore-bound Fe(II) + NAD+ + H+ (EC 1.16.1.7)
   enzyme: ferric-chelate reductase (NADH), encoded by Phvul.007G073800, Phvul.003G204400, Phvul.007G073900, Phvul.008G060100, Phvul.006G133600, Phvul.010G101500
2. a siderophore-bound Fe(II) + H+ => a siderophore + Fe2+ (spontaneous)
3. 2 Fe2+ [out] => 2 Fe2+ [in] (location: extracellular space to cytosol)
   enzyme: iron regulated transporter, encoded by Phvul.003G262400

Genes (7): Phvul.007G073800, Phvul.003G204400, Phvul.007G073900, Phvul.008G060100, Phvul.006G133600, Phvul.010G101500, Phvul.003G262400

Pathway name: iron reduction and absorption

Identifier: PWY-5934
Synonyms: Fe(III)-reduction; Fe(II) transport; Fe(III)-chelation and Fe(II) transport; strategy I iron uptake
Pathway class: Iron Metabolism
Evidence in the reference record: experimental
References: PMID 10067892, 11389759, 12084823

Summary (from the reference record of this pathway):
Iron deficiency effects all aspects of plant development especially photosynthesis, respiration, and growth processes. Though abundant in soil iron is frequently in an insoluble form and consequently plants have evolved several tightly regulated strategies to absorb this vital micronutrient. Chelation of Fe3+ by secreted molecules from the plant roots is one such strategy [PMID 17449639]. Under low Fe conditions an iron chelate reductase is induced wich reduce the Fe3+ to Fe2+. This is then taken into the plant by Fe-regulated transporters in the roots, this mechanism is wide spread in non graminaceous plants.
